# Cationic antimicrobial peptide (CAMP) resistance - Streptomyces seoulensis
KEGG pathway sseo01503
Organism: Streptomyces seoulensis (Prokaryotes > Bacteria > Actinomycetota > Streptomyces)
Projected from a reference pathway through KEGG orthologs, so not all of it need apply to this organism.
Class: Human Diseases > Drug resistance: antimicrobial

Interactions and regulation (reference wiring, genes placed by orthology)
* Key: -> activation, -| inhibition, => induced expression, =| repressed expression, --- binding, -+- dissociation, ..> indirect effect, -/- lost interaction, ... state change.
* D0Z67_27275 [prtC] -| LL-37

Genes
* D0Z67_21005: hypothetical protein [K12962]
* D0Z67_27275: calcium-binding protein [K01406; EC 3.4.24.40]
* D0Z67_08265: N-acetylmuramoyl-L-alanine amidase [K01448; EC 3.5.1.28]
* D0Z67_14705: peptidylprolyl isomerase [K03767; EC 5.2.1.8]
